Organism: Homo sapiens
Evidence: text mining, prediction, high-throughput screens or automatic expansion of pathway diagrams; not curated as such by hand

Text-mined or predicted regulation:
1. EGF (Pro-epidermal growth factor) acts on [this gene product] [BEL-Large-Corpus; PMID 17081983]
2. E2F4 (Transcription factor E2F4) regulates transcription of [this gene product] [HTRIdb, PAZAR, DoRothEA confidence D; PMID 17531812]
3. Transcription factors without a cited paper, each regulates transcription of [this gene product]: EGR1, ETS1, GATA2, GATA3, SPI1 [PAZAR, DoRothEA confidence D]; GLYR1, TGIF2, ZBTB33, ZFX, ZHX2 [ReMap, DoRothEA confidence D]; HNF4A [ENCODE-proximal]
4. Phosphorylation at Ser207 by EGF [BEL-Large-Corpus; PMID 17081983]

Target: SRSF11
Identifier: Q05519
Protein name: Serine/arginine-rich splicing factor 11